Organism: Spirodela polyrhiza
Source: SpirodelaCyc enzyme list, placed on PMN pathways by enzyme name (computationally predicted pathway/genome database)

Reaction steps:
1. hν [cytosol] + a reduced plastocyanin [in] + an oxidized ferredoxin [iron-sulfur] cluster [out] => an oxidized plastocyanin [in] + a reduced ferredoxin [iron-sulfur] cluster [out] (EC 1.97.1.12)
   enzyme: photosystem I, encoded by SPIPO4G0095100, SPIPO4G0097100, SPIPO0G0152800, SPIPO13G0051600, SPIPO8G0021700, SPIPO8G0020200, SPIPO8G0026800, SPIPO10G0029800, SPIPO9G0036800, SPIPO0G0041700
   follows step 3
2. 2 reduced ferredoxin [iron-sulfur] cluster [out] + 6 H+ [out] + a plastoquinone => 4 H+ + 2 oxidized ferredoxin [iron-sulfur] cluster [out] + a plastoquinol (EC 7.1.1.10)
   no enzyme is linked to this step in the database
3. a plastoquinol + 2 oxidized plastocyanin [in] + 2 H+ [out] => a plastoquinone + 4 H+ [in] + 2 reduced plastocyanin [in] (EC 7.1.1.6)
   enzyme: plastoquinol-plastocyanin reductase, encoded by SPIPO0G0109700, SPIPO0G0066500, SPIPO0G0140500

Genes (13): SPIPO4G0095100, SPIPO4G0097100, SPIPO0G0152800, SPIPO13G0051600, SPIPO8G0021700, SPIPO8G0020200, SPIPO8G0026800, SPIPO10G0029800, SPIPO9G0036800, SPIPO0G0041700, SPIPO0G0109700, SPIPO0G0066500, SPIPO0G0140500

This is the pathway cyclic electron flow

Identifier: PWY-8270
Pathway class: Electron Transfer Chains; Photosynthesis
Expected taxonomic range: Cyanobacteriota; Dictyochophyceae; Glaucocystophyceae; Chlorarachniophyceae; Raphidophyceae; Eustigmatophyceae; Dinophyceae; Chromerida; Bacillariophyta; Cryptophyta; Haptophyceae; Xanthophyceae; Chlorophyta; Euglenozoa; Rhodophyta; Phaeophyceae; Chrysophyceae; Bacteria; Viridiplantae

Summary (from the reference record of this pathway):
The aerobic photosynthesis pathway generates two main products: proton motive force (which is translated to ATP production by ATP synthase) and NADPH. When the ATP supply drops and the level of NADPH rises, plant chloroplasts and cyanobacteria can shift to an alternative pathway that bypasses photosystem II, called "cyclic electron flow". In this pathway the electrons generated by photosystem I are transferred to ferredoxin, just like they are in regular photosynthesis. However, instead of transferring those electrons to EC 1.18.1.2, which results in NADPH production, the ferredoxin transfers the electrons to the NDH-1 complex, which returns them to the plastoquinone pool. Plastoquinol delivers the elelctrons to EC 7.1.1.6 (known better as the cytochrome b6f complex), which generates proton motive force due to the Q-cycle and transfers the electrons to plastocyanin. Plastocyanin delivers the electron back to photosystem I, closing the cycle. The truncated cycle bypasses NADPH production, but generates ATP due to the proton motive force generated by EC 7.1.1.6.
